L-leucine biosynthesis in Prevotella intermedia

Class: Amino-acid biosynthesis. Proteins placed by automatic annotation (unreviewed entries).

Sub-pathway: L-leucine from 3-methyl-2-oxobutanoate
Step 4 of 4: branched-chain-amino-acid transaminase (EC 2.6.1.42). Genes: D2S45_06260 (A0A424Z8U0)
  L-valine + 2-oxoglutarate = 3-methyl-2-oxobutanoate + L-glutamate [RHEA:24813]
  L-leucine + 2-oxoglutarate = 4-methyl-2-oxopentanoate + L-glutamate [RHEA:18321]
  L-isoleucine + 2-oxoglutarate = (S)-3-methyl-2-oxopentanoate + L-glutamate [RHEA:24801]
